L-phenylalanine biosynthesis in Arthrobacter globiformis NBRC 12137

Class: Amino-acid biosynthesis. Proteins placed by automatic annotation (unreviewed entries).

Sub-pathway: phenylpyruvate from prephenate
Step 1 of 1: prephenate dehydratase (EC 4.2.1.51). Genes: pheA (ARGLB_032_00210, H0QJH5), pheA (ARGLB_073_00910, H0QP20)
  prephenate + H(+) = 3-phenylpyruvate + CO2 + H2O [RHEA:21648]
